EMBL GEMs Lewinella cohaerens DSM 23179: Central Metabolism
Organism: Lewinella cohaerens DSM 23179
5 reactions and 8 genes.
The model file names no subsystems; reactions are grouped by the subsystem or pathway that their identifiers have in BiGG, VMH, KEGG or MetaCyc, so a group may be only a fragment of its pathway.

reaction | equation | compartment | EC | gene rule | PMID
Glycerol-3-phosphate dehydrogenase (FAD) | FAD + Glycerol 3-phosphate -> Dihydroxyacetone phosphate + FADH2 | cytosol | 1.1.99.5 | WP_020536986.1 | -
Gamma-hydroxybutyrate dehydrogenase (NADPH) | H+ + NADPH + Succinic semialdehyde <-> Gamma-hydroxybutyrate + NADP+ | cytosol | 1.1.1.-, 1.1.1. | WP_020537538.1 | -
Inositol 2-dehydrogenase | Myo-Inositol + NAD+ -> H+ + NADH + 2-Inosose | cytosol | 1.1.1.18 | WP_020537575.1 | -
3-oxoacid CoA-transferase (Succinyl-CoA: acetoacetate) | Acetoacetate + Succinyl-CoA -> Acetoacetyl-CoA + Succinate | cytosol | 2.8.3.5 | WP_020538423.1 or WP_020538424.1 or (WP_020538423.1 and WP_020538424.1) | -
Fumarate reductase / succinate dehydrogenase (irreversible) (periplasmic, membrane potential dissipating) | Menaquinone 8 [cytosol] + Succinate [cytosol] + 2 H+ [periplasm] -> Fumarate [cytosol] + 2 H+ [cytosol] + Menaquinol 8 [cytosol] | several | - | WP_020534791.1 and WP_020534792.1 and WP_020534793.1 | -

Genes: WP_020534791.1, WP_020534792.1, WP_020534793.1, WP_020536986.1, WP_020537538.1, WP_020537575.1, WP_020538423.1, WP_020538424.1